# Protein biosynthesis > aminoacyl-tRNA synthetase activities > glutamine-tRNA ligase

Organism: Carica papaya
Source: MapMan bin assignment (PLAZA 5.0)

Genes assigned to this bin (1):
- Cpa.g.sc798.2

Identifier: 17.2.6
Parent bin: Protein biosynthesis > aminoacyl-tRNA synthetase activities
